Amino sugar and nucleotide sugar metabolism - Roseibium porphyridii
KEGG pathway rpop00520
Organism: Roseibium porphyridii (Prokaryotes > Bacteria > Alphaproteobacteria > Roseibium)
Genes are placed on KEGG's reference pathway by orthology. The organism may not use every step.
Class: Metabolism > Glycan biosynthesis and metabolism

UDP-MurNAc biosynthesis, Fru-6P => UDP-MurNAc (module M00995, complete in this genome):
1) D-Fructose 6-phosphate => D-Glucosamine 6-phosphate. L-Glutamine + D-Fructose 6-phosphate <=> L-Glutamate + D-Glucosamine 6-phosphate (R00768, EC 2.6.1.16). Catalysed by glutamine---fructose-6-phosphate transaminase (isomerizing): K1718_00525, glmS (K1718_14755), K1718_16240.
2) D-Glucosamine 6-phosphate <=> alpha-D-Glucosamine 1-phosphate. alpha-D-Glucosamine 1-phosphate <=> D-Glucosamine 6-phosphate (R02060, EC 5.4.2.10). Catalysed by phosphoglucosamine mutase: glmM (K1718_05290).
3) alpha-D-Glucosamine 1-phosphate => N-Acetyl-alpha-D-glucosamine 1-phosphate. Acetyl-CoA + alpha-D-Glucosamine 1-phosphate <=> CoA + N-Acetyl-alpha-D-glucosamine 1-phosphate (R05332, EC 2.3.1.157). Catalysed by bifunctional UDP-N-acetylglucosamine pyrophosphorylase / glucosamine-1-phosphate N-acetyltransferase: glmU (K1718_14750).
4) N-Acetyl-alpha-D-glucosamine 1-phosphate => UDP-N-acetyl-alpha-D-glucosamine. UTP + N-Acetyl-alpha-D-glucosamine 1-phosphate <=> Diphosphate + UDP-N-acetyl-alpha-D-glucosamine (R00416, EC 2.7.7.23). Catalysed by bifunctional UDP-N-acetylglucosamine pyrophosphorylase / glucosamine-1-phosphate N-acetyltransferase: glmU.
5) UDP-N-acetyl-alpha-D-glucosamine => UDP-N-acetyl-3-(1-carboxyvinyl)-D-glucosamine. Phosphoenolpyruvate + UDP-N-acetyl-alpha-D-glucosamine <=> UDP-N-acetyl-3-(1-carboxyvinyl)-D-glucosamine + Orthophosphate (R00660, EC 2.5.1.7). Catalysed by UDP-N-acetylglucosamine 1-carboxyvinyltransferase: murA (K1718_20920).
6) UDP-N-acetyl-3-(1-carboxyvinyl)-D-glucosamine => UDP-N-acetylmuramate. UDP-N-acetylmuramate + NAD+ <=> UDP-N-acetyl-3-(1-carboxyvinyl)-D-glucosamine + NADH + H+ (R03191, EC 1.3.1.98). Catalysed by UDP-N-acetylmuramate dehydrogenase: murB (K1718_09890). Alternatively: UDP-N-acetylmuramate + NADP+ <=> UDP-N-acetyl-3-(1-carboxyvinyl)-D-glucosamine + NADPH + H+ (R03192, EC 1.3.1.98). Catalysed by UDP-N-acetylmuramate dehydrogenase: murB.

UDP-Glc biosynthesis, Glc => UDP-Glc (module M00549, complete in this genome):
1) alpha-D-Glucose => alpha-D-Glucose 6-phosphate. ATP + alpha-D-Glucose <=> ADP + alpha-D-Glucose 6-phosphate (R01786, EC 2.7.1.2). Catalysed by glucokinase: K1718_00520, K1718_24575.
2) alpha-D-Glucose 6-phosphate <=> D-Glucose 1-phosphate. D-Glucose 1-phosphate <=> alpha-D-Glucose 6-phosphate (R00959, EC 5.4.2.2). Catalysed by phosphoglucomutase: K1718_07005; phosphomannomutase / phosphoglucomutase: K1718_24480.
3) D-Glucose 1-phosphate <=> UDP-glucose. UTP + D-Glucose 1-phosphate <=> Diphosphate + UDP-glucose (R00289, EC 2.7.7.9). Catalysed by UTP--glucose-1-phosphate uridylyltransferase: galU (K1718_15390).

GDP-Man biosynthesis, Fru-6P => GDP-Man (module M01000, complete in this genome):
1) D-Fructose 6-phosphate <=> D-Mannose 6-phosphate. D-Mannose 6-phosphate <=> D-Fructose 6-phosphate (R00772, EC 5.3.1.8). Catalysed by mannose-1-phosphate guanylyltransferase / mannose-6-phosphate isomerase: K1718_18045; mannose-6-phosphate isomerase: K1718_16995.
2) D-Mannose 6-phosphate <=> D-Mannose 1-phosphate (R01818, EC 5.4.2.8). Catalysed by phosphomannomutase / phosphoglucomutase: K1718_24480.
3) D-Mannose 1-phosphate <=> GDP-mannose. GTP + D-Mannose 1-phosphate <=> Diphosphate + GDP-mannose (R00885, EC 2.7.7.13). Catalysed by mannose-1-phosphate guanylyltransferase / mannose-6-phosphate isomerase: K1718_18045.

UDP-GlcA/GalA biosynthesis, UDP-Glc => UDP-GlcA => UDP-GalA (module M00999, complete in this genome):
1) UDP-glucose => UDP-glucuronate. UDP-glucose + H2O + 2 NAD+ <=> UDP-glucuronate + 2 NADH + 2 H+ (R00286, EC 1.1.1.22). Catalysed by UDPglucose 6-dehydrogenase: K1718_21270.
2) UDP-glucuronate <=> UDP-D-galacturonate (R01385, EC 5.1.3.6). Catalysed by UDP-glucuronate 4-epimerase: K1718_20200.

UDP-MurNAc biosynthesis, anhMurNAc => UDP-MurNAc (module M00996, partly present):
1) 1,6-Anhydro-N-acetyl-beta-muramate => N-Acetylmuramic acid 6-phosphate. ATP + 1,6-Anhydro-N-acetyl-beta-muramate + H2O <=> ADP + N-Acetylmuramic acid 6-phosphate (R12755, EC 2.7.1.170). Catalysed by anhydro-N-acetylmuramic acid kinase: K1718_23720.
2) N-Acetylmuramic acid 6-phosphate => N-Acetylmuramate. Reaction R11785. No gene is listed for this step.
3) N-Acetylmuramate => N-Acetylmuramic acid alpha-1-phosphate. N-Acetylmuramate + ATP <=> N-Acetylmuramic acid alpha-1-phosphate + ADP (R11024, EC 2.7.1.221). Catalysed by N-acetylmuramate 1-kinase: tsaE (K1718_26435).
4) N-Acetylmuramic acid alpha-1-phosphate => UDP-N-acetylmuramate. N-Acetylmuramic acid alpha-1-phosphate + UTP <=> UDP-N-acetylmuramate + Diphosphate (R11025, EC 2.7.7.99). Catalysed by N-acetyl-alpha-D-muramate 1-phosphate uridylyltransferase: K1718_26430.

Further reactions:
* UDP-glucose <=> UDP-alpha-D-galactose (R00291, EC 5.1.3.2). Catalysed by UDP-glucose 4-epimerase: galE (K1718_07540), galE (K1718_20205).
* N-Acetyl-D-glucosamine 6-phosphate => D-Glucosamine 6-phosphate. N-Acetyl-D-glucosamine 6-phosphate + H2O <=> D-Glucosamine 6-phosphate + Acetate (R02059, EC 3.5.1.25). Catalysed by N-acetylglucosamine-6-phosphate deacetylase: nagA (K1718_16235).
* N-Acetyl-D-glucosamine => N-Acetyl-alpha-D-glucosamine 1-phosphate. N-Acetyl-D-glucosamine + ATP <=> N-Acetyl-alpha-D-glucosamine 1-phosphate + ADP (R08968, EC 2.7.1.162, 2.7.1.-). Catalysed by N-acetylmuramate 1-kinase: tsaE.
* Chitobiose => N-Acetyl-D-glucosamine. Chitobiose + H2O <=> 2 N-Acetyl-D-glucosamine (R00022, EC 3.2.1.52). Catalysed by beta-N-acetylhexosaminidase: K1718_06495, nagZ (K1718_15790); hexosaminidase: K1718_16320.
* N-Acetylmuramic acid 6-phosphate <=> N-Acetyl-D-glucosamine 6-phosphate. (R)-Lactate + N-Acetyl-D-glucosamine 6-phosphate <=> N-Acetylmuramic acid 6-phosphate + H2O (R08555, EC 4.2.1.126). Catalysed by N-acetylmuramic acid 6-phosphate etherase: K1718_16250.
* alpha-D-Glucose 6-phosphate <=> beta-D-Fructose 6-phosphate (R02740, EC 5.3.1.9). Catalysed by glucose-6-phosphate isomerase: pgi (K1718_10725).
* alpha-D-Glucose 6-phosphate <=> D-Fructose 6-phosphate (R13199, EC 5.3.1.9). Catalysed by glucose-6-phosphate isomerase: pgi.
* D-Glucose 1-phosphate <=> ADP-glucose. ATP + D-Glucose 1-phosphate <=> Diphosphate + ADP-glucose (R00948, EC 2.7.7.27). Catalysed by glucose-1-phosphate adenylyltransferase: glgC (K1718_06985).
* D-Glucose 1-phosphate <=> CDP-glucose. CTP + D-Glucose 1-phosphate <=> Diphosphate + CDP-glucose (R00956, EC 2.7.7.33). Catalysed by glucose-1-phosphate cytidylyltransferase: rfbF (K1718_00840).
* D-Glucose 1-phosphate => dTDP-glucose. dTTP + D-Glucose 1-phosphate <=> Diphosphate + dTDP-glucose (R02328, EC 2.7.7.24). Catalysed by glucose-1-phosphate thymidylyltransferase: rfbA (K1718_07440).
* UDP-glucose => UDP-6-sulfoquinovose. UDP-glucose + Sulfite <=> UDP-6-sulfoquinovose + H2O (R05775, EC 3.13.1.1). Catalysed by UDP-sulfoquinovose synthase: K1718_13810.
* 1,4-beta-D-Xylan => D-Xylose. D-Xylose + 1,4-beta-D-Xylan <=> 1,4-beta-D-Xylan + H2O (R01433, EC 3.2.1.37). Catalysed by xylan 1,4-beta-xylosidase: K1718_23640.
* D-Mannose => D-Mannose 6-phosphate. Protein N(pi)-phospho-L-histidine + D-Mannose <=> Protein histidine + D-Mannose 6-phosphate (R02630, EC 2.7.1.191). Catalysed by mannose PTS system EIIA component: K1718_26465.
* GDP-mannose => GDP-D-mannuronate. GDP-mannose + H2O + 2 NAD+ <=> GDP-D-mannuronate + 2 NADH + 2 H+ (R00880, EC 1.1.1.132). Catalysed by GDP-mannose 6-dehydrogenase: K1718_15110.
* D-Fructose => D-Fructose 6-phosphate. ATP + D-Fructose <=> ADP + D-Fructose 6-phosphate (R00760, EC 2.7.1.4). Catalysed by fructokinase: K1718_10750, K1718_17400.

Modules complete in this genome:
* UDP-Glc biosynthesis, Glc => UDP-Glc (M00549)
* UDP-GlcNAc biosynthesis, prokaryotes, Fru-6P => UDP-GlcNAc (M00909)
* UDP-MurNAc biosynthesis, Fru-6P => UDP-MurNAc (M00995)
* UDP-GlcA/GalA biosynthesis, UDP-Glc => UDP-GlcA => UDP-GalA (M00999)
* GDP-Man biosynthesis, Fru-6P => GDP-Man (M01000)
